# Cysteine and methionine metabolism - Andreesenella acetica
KEGG pathway cace00270
Organism: Andreesenella acetica (Prokaryotes > Bacteria > Clostridia > Andreesenella)
Derived from the reference map by orthology, which does not show that the pathway is active here.
Class: Metabolism > Amino acid metabolism

Cysteine and methionine are sulfur-containing amino acids. Cysteine is synthesized from serine through different pathways in different organism groups. In bacteria and plants, cysteine is converted from serine (via acetylserine) by transfer of hydrogen sulfide. In animals, methionine-derived homocysteine is used as sulfur source and its condensation product with serine (cystathionine) is converted to cysteine. Cysteine is metabolized to pyruvate in multiple routes. Methionine is an essential amino acid, which animals cannot synthesize. In bacteria and plants, methionine is synthesized from aspartate. S-Adenosylmethionine (SAM), synthesized from methionine and ATP, is a methyl group donor in many important transfer reactions including DNA methylation for regulation of gene expression. SAM may also be used to regenerate methionine in the methionine salvage pathway.

## Methionine biosynthesis, aspartate => homoserine => methionine (module M00017, complete in this genome)
1. L-Aspartate => 4-Phospho-L-aspartate. ATP + L-Aspartate <=> ADP + 4-Phospho-L-aspartate (R00480, EC 2.7.2.4). Catalysed by aspartate kinase: dapG1 (CACET_c03840), CACET_c07110, dapG2 (CACET_c09050).
2. 4-Phospho-L-aspartate => L-Aspartate 4-semialdehyde. L-Aspartate 4-semialdehyde + Orthophosphate + NADP+ <=> 4-Phospho-L-aspartate + NADPH + H+ (R02291, EC 1.2.1.11). Catalysed by aspartate-semialdehyde dehydrogenase: asd (CACET_c09010).
3. L-Aspartate 4-semialdehyde <=> L-Homoserine. L-Homoserine + NAD+ <=> L-Aspartate 4-semialdehyde + NADH + H+ (R01773, EC 1.1.1.3). Catalysed by homoserine dehydrogenase: hom (CACET_c37390). Alternatively: L-Homoserine + NADP+ <=> L-Aspartate 4-semialdehyde + NADPH + H+ (R01775, EC 1.1.1.3). Catalysed by homoserine dehydrogenase: hom.
4. L-Homoserine <=> O-Succinyl-L-homoserine. Succinyl-CoA + L-Homoserine <=> CoA + O-Succinyl-L-homoserine (R01777, EC 2.3.1.46). Catalysed by homoserine O-succinyltransferase/O-acetyltransferase: metA (CACET_c37650).
5. O-Succinyl-L-homoserine => L-Cystathionine. O-Succinyl-L-homoserine + L-Cysteine <=> L-Cystathionine + Succinate (R03260, EC 2.5.1.48). Catalysed by cystathionine gamma-synthase: mccB (CACET_c24670).
6. From the product of step 3: L-Homoserine => O-Phospho-L-homoserine. ATP + L-Homoserine <=> ADP + O-Phospho-L-homoserine (R01771, EC 2.7.1.39). Catalysed by homoserine kinase: thrB (CACET_c37370).
7. O-Phospho-L-homoserine => L-Cystathionine. Reaction R13363. No gene is listed for this step.
8. L-Cystathionine => L-Homocysteine. L-Cystathionine + H2O <=> L-Homocysteine + Ammonia + Pyruvate (R01286, EC 4.4.1.13). Catalysed by cysteine-S-conjugate beta-lyase: metC (CACET_c24660).
9. L-Homocysteine => L-Methionine. 5-Methyltetrahydrofolate + L-Homocysteine <=> Tetrahydrofolate + L-Methionine (R00946, EC 2.1.1.13). Catalysed by 5-methyltetrahydrofolate--homocysteine methyltransferase: metH1 (CACET_c06340).

## Cysteine biosynthesis, serine => cysteine (module M00021, complete in this genome)
1. L-Serine <=> O-Acetyl-L-serine. L-Serine + Acetyl-CoA <=> O-Acetyl-L-serine + CoA (R00586, EC 2.3.1.30). Catalysed by serine O-acetyltransferase: cysE (CACET_c36460).
2. O-Acetyl-L-serine + Hydrogen sulfide => L-Cysteine. O-Acetyl-L-serine + Hydrogen sulfide <=> L-Cysteine + Acetate (R00897, EC 2.5.1.47). Catalysed by cysteine synthase: cysK1 (CACET_c11640), cysK2 (CACET_c13330), cysK3 (CACET_c16120).

## Methionine salvage pathway (module M00034, partly present)
1. L-Methionine => S-Adenosyl-L-methionine. Orthophosphate + Diphosphate + S-Adenosyl-L-methionine <=> ATP + L-Methionine + H2O (R00177, EC 2.5.1.6). Catalysed by S-adenosylmethionine synthetase: metK (CACET_c02460).
2. S-Adenosyl-L-methionine => S-Adenosylmethioninamine. S-Adenosyl-L-methionine + H+ <=> S-Adenosylmethioninamine + CO2 (R00178, EC 4.1.1.50). Catalysed by S-adenosylmethionine decarboxylase: speH (CACET_c18830), speD (CACET_c35800).
3. S-Adenosylmethioninamine => 5'-Methylthioadenosine. S-Adenosylmethioninamine + Putrescine <=> 5'-Methylthioadenosine + Spermidine (R01920, EC 2.5.1.16). Catalysed by spermidine synthase: speE (CACET_c06120).
4. 5'-Methylthioadenosine => 5-Methylthio-D-ribose. 5'-Methylthioadenosine + H2O <=> Adenine + 5-Methylthio-D-ribose (R01401, EC 3.2.2.9). Catalysed by adenosylhomocysteine nucleosidase: mtnN (CACET_c21080).
5. 5-Methylthio-D-ribose => S-Methyl-5-thio-D-ribose 1-phosphate. ATP + 5-Methylthio-D-ribose <=> ADP + S-Methyl-5-thio-D-ribose 1-phosphate (R04143, EC 2.7.1.100). Catalysed by 5-methylthioribose kinase: mtnK (CACET_c03480).
Alternative to steps 4-5: 5'-Methylthioadenosine => S-Methyl-5-thio-D-ribose 1-phosphate. 5'-Methylthioadenosine + Orthophosphate <=> Adenine + S-Methyl-5-thio-D-ribose 1-phosphate (R01402, EC 2.4.2.28). Catalysed by purine-nucleoside/S-methyl-5'-thioadenosine phosphorylase / adenosine deaminase: CACET_c21660.
6. S-Methyl-5-thio-D-ribose 1-phosphate <=> S-Methyl-5-thio-D-ribulose 1-phosphate (R04420, EC 5.3.1.23). Catalysed by methylthioribose-1-phosphate isomerase: mtnA (CACET_c05120).
7. S-Methyl-5-thio-D-ribulose 1-phosphate => 2,3-Diketo-5-methylthiopentyl-1-phosphate. Reaction R07392. No gene is listed for this step.
8. 2,3-Diketo-5-methylthiopentyl-1-phosphate => 2-Hydroxy-3-keto-5-methylthiopentenyl-1-phosphate. Reaction R07393. No gene is listed for this step.
9. 2-Hydroxy-3-keto-5-methylthiopentenyl-1-phosphate => 1,2-Dihydroxy-5-(methylthio)pent-1-en-3-one. 2-Hydroxy-3-keto-5-methylthiopentenyl-1-phosphate + H2O <=> 1,2-Dihydroxy-5-(methylthio)pent-1-en-3-one + Orthophosphate (R07394, EC 3.1.3.87). Catalysed by 2-hydroxy-3-keto-5-methylthiopentenyl-1-phosphate phosphatase: mtnX (CACET_c22050).
10. 1,2-Dihydroxy-5-(methylthio)pent-1-en-3-one => 4-Methylthio-2-oxobutanoic acid. Reaction R07364. No gene is listed for this step.
11. 4-Methylthio-2-oxobutanoic acid => L-Methionine. Reaction R07396 or R12507. No gene is listed for this step.

## Cysteine biosynthesis, methionine => cysteine (module M00609, partly present)
1. L-Methionine => S-Adenosyl-L-methionine. Reaction R00177 (metK), as in step 1 of module M00034.
2. S-Adenosyl-L-methionine => S-Adenosyl-L-homocysteine. Reaction R10404. No gene is listed for this step.
3. S-Adenosyl-L-homocysteine => S-Ribosyl-L-homocysteine. S-Adenosyl-L-homocysteine + H2O <=> S-Ribosyl-L-homocysteine + Adenine (R00194, EC 3.2.2.9). Catalysed by adenosylhomocysteine nucleosidase: mtnN.
4. S-Ribosyl-L-homocysteine => L-Homocysteine. S-Ribosyl-L-homocysteine <=> (S)-4,5-Dihydroxypentane-2,3-dione + L-Homocysteine (R01291, EC 4.4.1.21). Catalysed by S-ribosylhomocysteine lyase: luxS (CACET_c16230).
5. L-Homocysteine => L-Cystathionine. Reaction R10305. No gene is listed for this step.
6. L-Cystathionine <=> L-Cysteine. Reaction R01001. No gene is listed for this step.

## Further reactions
S-Adenosyl-L-methionine => S-Adenosyl-L-homocysteine. S-Adenosyl-L-methionine + DNA cytosine <=> S-Adenosyl-L-homocysteine + 5-Methylcytosine in DNA (R04858, EC 2.1.1.37). Catalysed by DNA (cytosine-5)-methyltransferase 1: CACET_c31970.
Methanethiol => L-Methionine. O-Acetyl-L-homoserine + Methanethiol <=> L-Methionine + Acetate (R00651, EC 2.5.1.49). Catalysed by O-acetylhomoserine (thiol)-lyase: cysD2 (CACET_c37640).
L-Homoserine => O-Acetyl-L-homoserine. Acetyl-CoA + L-Homoserine <=> CoA + O-Acetyl-L-homoserine (R01776, EC 2.3.1.31). Catalysed by homoserine O-succinyltransferase/O-acetyltransferase: metA.
O-Acetyl-L-homoserine => L-Homocysteine. O-Acetyl-L-homoserine + Hydrogen sulfide <=> L-Homocysteine + Acetate (R01287, EC 2.5.1.49). Catalysed by O-acetylhomoserine (thiol)-lyase: cysD2.
O-Acetyl-L-homoserine => L-Homocysteine. O-Acetyl-L-homoserine + Thiosulfate + Thioredoxin + H+ <=> L-Homocysteine + Sulfite + Thioredoxin disulfide + Acetate (R02026). Catalysed by cystathionine gamma-synthase: mccB; O-acetylhomoserine (thiol)-lyase: cysD2.
O-Acetyl-L-homoserine => L-Cystathionine. O-Acetyl-L-homoserine + L-Cysteine <=> L-Cystathionine + Acetate (R03217, EC 2.5.1.48). Catalysed by cystathionine gamma-synthase: mccB.
O-Succinyl-L-homoserine => 2-Oxobutanoate. O-Succinyl-L-homoserine + H2O <=> 2-Oxobutanoate + Succinate + Ammonia (R00999, EC 2.5.1.48). Catalysed by cystathionine gamma-synthase: mccB.
2-Oxobutanoate <=> (S)-2-Aminobutanoate. (S)-2-Aminobutanoate + 2-Oxoglutarate <=> 2-Oxobutanoate + L-Glutamate (R10991, EC 2.6.1.42). Catalysed by branched-chain amino acid aminotransferase: CACET_c02970, pabC2 (CACET_c09200), ilvE (CACET_c37800).
(S)-2-Aminobutanoate => gamma-L-Glutamyl-L-2-aminobutyrate. ATP + L-Glutamate + (S)-2-Aminobutanoate <=> ADP + Orthophosphate + gamma-L-Glutamyl-L-2-aminobutyrate (R10993, EC 6.3.2.2). Catalysed by glutamate---cysteine ligase: CACET_c37350.
O-Succinyl-L-homoserine => L-Homocysteine. O-Succinyl-L-homoserine + Hydrogen sulfide <=> L-Homocysteine + Succinate (R01288, EC 2.5.1.48). Catalysed by cystathionine gamma-synthase: mccB.
L-Cysteine <=> Pyruvate. L-Cysteine + H2O <=> Hydrogen sulfide + Pyruvate + Ammonia (R00782, EC 4.4.1.13). Catalysed by cysteine-S-conjugate beta-lyase: metC.
3-Sulfino-L-alanine => 3-Sulfinylpyruvate. 3-Sulfino-L-alanine + 2-Oxoglutarate <=> 3-Sulfinylpyruvate + L-Glutamate (R02619, EC 2.6.1.1). Catalysed by aspartate aminotransferase: aatB (CACET_c19430), aspB (CACET_c19630); aspartate aminotransferase: CACET_c34750.
L-Cysteine <=> Mercaptopyruvate. L-Cysteine + 2-Oxoglutarate <=> Mercaptopyruvate + Glutamate (R00896, EC 2.6.1.1). Catalysed by aspartate aminotransferase: aatB, aspB; aspartate aminotransferase: CACET_c34750.
L-Cysteate <=> 3-Sulfopyruvate. L-Cysteate + 2-Oxoglutarate <=> 3-Sulfopyruvate + L-Glutamate (R02433, EC 2.6.1.1). Catalysed by aspartate aminotransferase: aatB, aspB; aspartate aminotransferase: CACET_c34750.
L-Cystine => Thiocysteine. L-Cystine + H2O <=> Pyruvate + Ammonia + Thiocysteine (R02408, EC 4.4.1.13). Catalysed by cysteine-S-conjugate beta-lyase: metC.
L-Serine => Dehydroalanine. L-Serine <=> Dehydroalanine + H2O (R00590, EC 4.3.1.17). Catalysed by L-serine dehydratase: sdaAB (CACET_c16700), sdaAA (CACET_c16710).
O-Phospho-L-serine <=> 3-Phosphonooxypyruvate. O-Phospho-L-serine + 2-Oxoglutarate <=> 3-Phosphonooxypyruvate + L-Glutamate (R04173, EC 2.6.1.52). Catalysed by phosphoserine aminotransferase: serC (CACET_c34740).
3-Phosphonooxypyruvate <=> 3-Phospho-D-glycerate. 3-Phospho-D-glycerate + NAD+ <=> 3-Phosphonooxypyruvate + NADH + H+ (R01513, EC 1.1.1.95). Catalysed by D-3-phosphoglycerate dehydrogenase / 2-oxoglutarate reductase: serA2 (CACET_c33560).
O-Phospho-L-serine => L-Cysteine. O-Phospho-L-serine + Hydrogen sulfide <=> L-Cysteine + Orthophosphate (R07274, EC 2.5.1.47). Catalysed by cysteine synthase: cysK1, cysK2, cysK3.

## Compounds on the reference map, across all species
S-Adenosyl-L-methionine; S-Adenosyl-L-homocysteine; Pyruvate; L-Alanine; L-Aspartate; Glutathione; Sulfate; L-Serine; L-Methionine; Sulfite; L-Cysteine; 2-Oxobutanoate; L-Homocysteine; 5'-Methylthioadenosine; 3-Phospho-D-glycerate; L-Homoserine; Hydrogen sulfide; Methanethiol; L-Aspartate 4-semialdehyde; L-Cystine; L-Cysteate; 3-Sulfino-L-alanine; D-Cysteine; Mercaptopyruvate; O-Acetyl-L-serine; O-Phospho-L-serine; O-Acetyl-L-homoserine; O-Phospho-L-homoserine; O-Succinyl-L-homoserine; S-Adenosylmethioninamine; 4-Methylthio-2-oxobutanoic acid; 1-Aminocyclopropane-1-carboxylate; L-Homocystine; Thiocysteine; Dehydroalanine; L-Cystathionine; (S)-2-Aminobutanoate; L-Methionine S-oxide; 4-Phospho-L-aspartate; 5-Methylthio-D-ribose; N-Formylmethionine; 3-Phosphonooxypyruvate; S-Inosyl-L-homocysteine; S-Ribosyl-L-homocysteine; S-Methyl-5-thio-D-ribose 1-phosphate; S-Methyl-5-thio-D-ribulose 1-phosphate; Nicotianamine; Aminoacyl-L-methionine; S-Glutathionyl-L-cysteine; 3-Sulfinylpyruvate; 3-Sulfopyruvate; 3-Mercaptolactate; S-Sulfo-L-cysteine; Ethylene; 3-(Methylthio)propanoate; Sulfur dioxide; 1-Deoxy-D-xylulose 5-phosphate; HSO3-; (S)-3-Sulfolactate; (2R)-3-Sulfolactate; 1,2-Dihydroxy-5-(methylthio)pent-1-en-3-one; 2,3-Diketo-5-methylthiopentyl-1-phosphate; 2-Hydroxy-3-keto-5-methylthiopentenyl-1-phosphate; N-Acyl-L-homoserine lactone; 5'-S-Methyl-5'-thioinosine; gamma-L-Glutamyl-L-2-aminobutyrate; Ophthalmate; S-Methyl-1-thio-D-xylulose 5-phosphate

## Modules complete in this genome
Cysteine biosynthesis, serine => cysteine (M00021)
Methionine biosynthesis, aspartate => homoserine => methionine (M00017)

## Related pathways
Glycolysis / Gluconeogenesis; Alanine, aspartate and glutamate metabolism; Glycine, serine and threonine metabolism; Valine, leucine and isoleucine biosynthesis; Taurine and hypotaurine metabolism; Glutathione metabolism; Pyruvate metabolism; Propanoate metabolism; Pantothenate and CoA biosynthesis; Terpenoid backbone biosynthesis; Sulfur metabolism
